# Endocrine and other factor-regulated calcium reabsorption - Eumetopias jubatus (Steller sea lion)
KEGG pathway eju04961
Organism: Eumetopias jubatus (Steller sea lion) (Eukaryotes > Animals > Mammals > Carnivora)
Projected from a reference pathway through KEGG orthologs, so not all of it need apply to this organism.
Class: Organismal Systems > Excretory system

Calcium (Ca2+) is essential for numerous physiological functions including intracellular signalling processes, neuronal excitability, muscle contraction and bone formation. Therefore, its homeostasis is finely maintained through the coordination of intestinal absorption, renal reabsorption, and bone resorption. In kidney, the late part of the distal convoluted tubule (DCT) and the connecting tubule (CNT) are the site of active Ca2+ transport and precisely regulate Ca2+ reabsorption. Following Ca2+ entry through TRPV5, Ca2+ bound to calbindin-D28K diffuses to the basolateral side, where it is extruded into the blood compartment through NCX1 and to a lesser extent PMCA1b. In the urinary compartment, both klotho and tissue kallikrein (TK) increase the apical abundance of TRPV5. In the blood compartment, PTH, 1,25(OH)2D3 and estrogen increase the transcription and protein expression of the luminal Ca2+ channels, calbindins, and the extrusion systems.

[Interactions and regulation (reference wiring, genes placed by orthology)]
* PTH activates PTH1R.
* PTH1R activates GNAS/114197962 [GNAS].
* GNAS/114197962 [GNAS] activates ADCY6/ADCY9.
* ADCY6/ADCY9 activates 3',5'-Cyclic AMP.
* 3',5'-Cyclic AMP activates PRKACA/PRKACB.
* PRKACA/PRKACB activates TRPV5 by phosphorylation.
* Calcitriol binds VDR.
* VDR induces expression of TRPV5, CALB1 and SLC8A2/SLC8A3/SLC8A1.
* Estradiol-17beta binds ESR1.
* ESR1 induces expression of TRPV5, CALB1, ATP2B3 group (ATP2B3, ATP2B2, ATP2B1, ATP2B4) and SLC8A2/SLC8A3/SLC8A1.
* RAB11A binds TRPV5.
* TRPV5 binds RAB11A.
* KL activates ATP1A3 group (ATP1A3, ATP1A2, ATP1A1, ATP1B4, ATP1B3, ATP1B1, ATP1B2, FXYD2, 114199201 [ATP1A]).
* ATP1A3 group indirectly activates SLC8A2/SLC8A3/SLC8A1.
* KLK1/114199592 [KLK1_2] activates BDKRB2.
* BDKRB2 activates GNAQ.
* GNAQ activates PLCB1 group (PLCB1, PLCB4, PLCB3, PLCB2).
* PLCB1 group activates Diacylglycerol.
* Diacylglycerol activates PRKCA group (PRKCA, PRKCB, PRKCG, 114202995 [PRKCB], 114202996 [PRKCB]).
* PRKCA group activates TRPV5 by phosphorylation.
* KL activates TRPV5.
* Calcium cation binds CALB1.
* Calcium cation dissociates from CALB1.

[Genes]
* KLK1 (114199586): kallikrein-1 [K01325; EC 3.4.21.35]
* 114199592: kallikrein-1-like isoform X1 [K01325; EC 3.4.21.35]
* DNM1 (114212871): LOW QUALITY PROTEIN: dynamin-1 [K01528; EC 3.6.5.5]
* DNM3 (114223994): dynamin-3 isoform X1 [K01528; EC 3.6.5.5]
* FXYD2 (114211314): sodium/potassium-transporting ATPase subunit gamma-like [K01538]
* ATP1A3 (114197049): sodium/potassium-transporting ATPase subunit alpha-3 [K01539; EC 7.2.2.13]
* ATP1A2 (114199132): sodium/potassium-transporting ATPase subunit alpha-2 isoform X1 [K01539; EC 7.2.2.13]
* 114199201: sodium/potassium-transporting ATPase subunit alpha-4 [K01539; EC 7.2.2.13]
* ATP1A1 (114208034): sodium/potassium-transporting ATPase subunit alpha-1 isoform X1 [K01539; EC 7.2.2.13]
* ATP1B4 (114197003): protein ATP1B4 isoform X1 [K01540]
* ATP1B3 (114205612): sodium/potassium-transporting ATPase subunit beta-3 [K01540]
* ATP1B1 (114223984): sodium/potassium-transporting ATPase subunit beta-1 [K01540]
* ATP1B2 (114225425): sodium/potassium-transporting ATPase subunit beta-2 [K01540]
* PRKCA (114196710): protein kinase C alpha type [K02677; EC 2.7.11.13]
* BDKRB2 (114210163): B2 bradykinin receptor [K03916]
* PRKACA (114197723): cAMP-dependent protein kinase catalytic subunit alpha isoform X1 [K04345; EC 2.7.11.11]
* PRKACB (114208397): cAMP-dependent protein kinase catalytic subunit beta isoform X1 [K04345; EC 2.7.11.11]
* PTH1R (114196438): parathyroid hormone receptor 1 [K04585]
* GNAS (114197913): guanine nucleotide-binding protein G(s) subunit alpha isoforms XLas isoform X1 [K04632]
* 114197962: neuroendocrine secretory protein 55 [K04632]
* GNAQ (114198742): guanine nucleotide-binding protein G(q) subunit alpha [K04634]
* 114199991: clathrin light chain A-like isoform X1 [K04644]
* CLTA (114213453): clathrin light chain A [K04644]
* CLTB (114208632): clathrin light chain B [K04645]
* CLTCL1 (114202622): clathrin heavy chain 2 [K04646]
* CLTC (114213763): clathrin heavy chain 1 [K04646]
* TRPV5 (114211754): transient receptor potential cation channel subfamily V member 5 [K04974]
* PTH (114219365): parathyroid hormone [K05261]
* SLC8A2 (114197144): solute carrier family 8 (sodium/calcium exchanger) [K05849]
* SLC8A3 (114206836): solute carrier family 8 (sodium/calcium exchanger) [K05849]
* SLC8A1 (114219586): solute carrier family 8 (sodium/calcium exchanger) [K05849]
* ATP2B3 (114201591): plasma membrane calcium-transporting ATPase 3 isoform X1 [K05850; EC 7.2.2.10]
* ATP2B2 (114207817): plasma membrane calcium-transporting ATPase 2 [K05850; EC 7.2.2.10]
* ATP2B1 (114210949): plasma membrane calcium-transporting ATPase 1 isoform X1 [K05850; EC 7.2.2.10]
* ATP2B4 (114222012): plasma membrane calcium-transporting ATPase 4 isoform X1 [K05850; EC 7.2.2.10]
* PLCB1 (114216386): 1-phosphatidylinositol 4,5-bisphosphate phosphodiesterase beta-1 [K05858; EC 3.1.4.11]
* PLCB4 (114216392): 1-phosphatidylinositol 4,5-bisphosphate phosphodiesterase beta-4 isoform X1 [K05858; EC 3.1.4.11]
* PLCB3 (114220426): 1-phosphatidylinositol 4,5-bisphosphate phosphodiesterase beta-3 [K05858; EC 3.1.4.11]
* PLCB2 (114221305): 1-phosphatidylinositol 4,5-bisphosphate phosphodiesterase beta-2 [K05858; EC 3.1.4.11]
* RAB11A (114206465): ras-related protein Rab-11A [K07904]
* ADCY6 (114225777): adenylate cyclase type 6 [K08046; EC 4.6.1.1]
* ADCY9 (114219898): adenylate cyclase type 9 isoform X1 [K08049; EC 4.6.1.1]
* VDR (114224094): vitamin D3 receptor [K08539]
* ESR1 (114209347): estrogen receptor alpha [K08550]
* AP2A1 (114199502): AP-2 complex subunit alpha-1 isoform X1 [K11824]
* AP2A2 (114201507): AP-2 complex subunit alpha-2 isoform X1 [K11824]
* AP2B1 (114213739): AP-2 complex subunit beta isoform X1 [K11825]
* AP2M1 (114207010): AP-2 complex subunit mu isoform X1 [K11826]
* AP2S1 (114197190): AP-2 complex subunit sigma [K11827]
* KL (114212526): klotho [K14756; EC 3.2.1.31]
* CALB1 (114215882): calbindin [K14757]
* PRKCB (114198767): protein kinase C beta type isoform X1 [K19662; EC 2.7.11.13]
* 114202995: protein kinase C alpha type-like [K19662; EC 2.7.11.13]
* 114202996: protein kinase C alpha type-like [K19662; EC 2.7.11.13]
* PRKCG (114201798): protein kinase C gamma type isoform X1 [K19663; EC 2.7.11.13]
* DNM2 (114197784): dynamin-2 isoform X1 [K23484; EC 3.6.5.5]
